Organism: Campylobacter rectus RM3267. Proteins placed by automatic annotation (unreviewed entries).

Member: cytochrome-c oxidase (EC 7.1.1.9). Genes: ccoN (CAMRE0001_0771, B9CZS9)
  4 Fe(II)-[cytochrome c] + O2 + 8 H(+)(in) = 4 Fe(III)-[cytochrome c] + 2 H2O + 4 H(+)(out) [RHEA:11436]
Other members. Genes: ccoP (CAMRE0001_0774, B9CZT2)

Pathway: oxidative phosphorylation (energy metabolism) in Campylobacter rectus RM3267.
